Clusters of the STRING functional association network
Organism: Brenneria goodwinii

Mostly uncharacterized, incl. Acyltransferase family, and Regulation of phosphorylation: CPR14349.1, CPR15081.1, panZ, wecH, CPR16993.1, CPR17847.1, CPR18327.1, CPR19285.1, CPR19900.1, CPR20396.1, CPR20790.1, ycgR, CPR21095.1
Mixed, incl. Acyltransferase family, and Phosphotransferase enzyme family: wecH, CPR18327.1, CPR20396.1, CPR20790.1, CPR21095.1
Mixed, incl. Protein of unknown function DUF903, and Response to peptide: CPR13889.1, CPR14030.1, CPR14054.1, CPR14504.1, mzrA, CPR14506.1, MtlR, CPR15805.1, CPR18263.1, CPR18511.1, CPR20437.1, CPR20956.1
Mixed, incl. Protein of unknown function DUF903, and Fumarate hydratase activity: CPR14030.1, CPR14054.1, MtlR, CPR15805.1, CPR18263.1, CPR20956.1
Mostly uncharacterized, incl. Redoxin, and Peptidase M3A/M3B: CPR13757.1, gcvR, bcp, CPR14498.1, smg, CPR16790.1, alaE, CPR17916.1, CPR19200.1, CPR19757.1, CPR20374.1, CPR20987.1
Mixed, incl. Peptidase M3A/M3B, and Amino acid export across plasma membrane: CPR14498.1, alaE, CPR17916.1, CPR19200.1, CPR19757.1, CPR20987.1
Mixed, incl. Redoxin, and ACT-like domain: CPR13757.1, gcvR, bcp, smg, CPR16790.1, CPR20374.1
Mostly uncharacterized, incl. ArsC family, and Response to peptide: CPR13774.1, CPR13776.1, CPR13777.1, CPR13994.1, CPR13995.1, CPR14733.1, CPR14813.1, CPR16311.1, CPR16841.1, CPR16900.1, CPR17747.1, CPR19333.1, CPR19389.1, CPR20927.1
Mixed, incl. CdaR, GGDEF-like domain, and Cell surface: CPR13994.1, CPR13995.1, CPR16841.1, CPR17747.1, CPR19333.1
Mixed, incl. Response to peptide, and YidE/YbjL duplication: CPR14733.1, CPR14813.1, CPR16311.1, CPR19389.1, CPR20927.1
Mostly uncharacterized, incl. Gram-negative-bacterium-type cell outer membrane assembly, and Chromosome segregation: seqA, lptE, CPR13768.1, bamC, syd, mutH, CPR14189.1, bamE, CPR14445.1, rraB, CPR14696.1, CPR14698.1, lptC, lptA, CPR14862.1, CPR14978.1, fabR, metJ, CPR15356.1, yihI, slmA, CPR16028.1, CPR16133.1, CPR16135.1, CPR16388.1, CPR16391.1, trpS, CPR16440.1, slyX, lptD, CPR17354.1, CPR17356.1, CPR17357.1, CPR17371.1, CPR17372.1, bamD, CPR17669.1, CPR18302.1, CPR18314.1, CPR18386.1, CPR19256.1, CPR19258.1, CPR19260.1, matP, lapA, lapB, CPR19779.1, lolB, fadR, CPR20515.1, proQ, mukB, mukE, mukF, cmoM, CPR20788.1
Mostly uncharacterized, incl. Regulation of fatty acid metabolic process, and Single-stranded RNA binding: seqA, CPR13768.1, syd, mutH, CPR14189.1, CPR14445.1, rraB, fabR, metJ, CPR15356.1, yihI, slmA, CPR16028.1, CPR16440.1, slyX, CPR17372.1, CPR17669.1, CPR18302.1, CPR18314.1, CPR18386.1, CPR19256.1, CPR19258.1, CPR19260.1, fadR, CPR20515.1, proQ
Mixed, incl. Regulation of fatty acid metabolic process, and Single-stranded RNA binding: seqA, syd, mutH, CPR14445.1, rraB, fabR, metJ, CPR15356.1, yihI, CPR16028.1, CPR16440.1, slyX, CPR18314.1, CPR18386.1, CPR19256.1, CPR19258.1, CPR19260.1, fadR, CPR20515.1, proQ
Mixed, incl. Regulation of fatty acid metabolic process, and Ribbon-helix-helix: seqA, syd, mutH, rraB, fabR, metJ, CPR15356.1, yihI, CPR16028.1, CPR16440.1, slyX, CPR18314.1, CPR18386.1, fadR
Mixed, incl. Ribbon-helix-helix, and Endoribonuclease inhibitor activity: seqA, syd, mutH, rraB, metJ, yihI, CPR18386.1
Protein export: secF, secD, yajC, SecG, secE, ftsY, yidC, secB, secA, ffh
Mixed, incl. Gram-negative-bacterium-type cell outer membrane assembly, and DNA condensation: lptE, bamC, bamE, CPR14696.1, CPR14698.1, lptC, lptA, CPR14862.1, CPR14978.1, CPR16133.1, CPR16135.1, lptD, CPR17354.1, CPR17356.1, CPR17357.1, CPR17371.1, bamD, matP, lapA, lapB, CPR19779.1, lolB, mukB, mukE, mukF, cmoM, CPR20788.1
Mixed, incl. Gram-negative-bacterium-type cell outer membrane assembly, and Permease LptG/LptF-related: lptE, bamC, bamE, CPR14696.1, CPR14698.1, lptC, lptA, CPR14862.1, CPR14978.1, CPR16133.1, CPR16135.1, lptD, CPR17354.1, CPR17356.1, CPR17357.1, CPR17371.1, bamD, lapA, lapB, CPR19779.1, lolB
Gram-negative-bacterium-type cell outer membrane assembly, and Permease LptG/LptF-related: lptE, bamC, bamE, CPR14696.1, CPR14698.1, lptC, lptA, CPR14862.1, CPR14978.1, CPR16133.1, CPR16135.1, lptD, CPR17371.1, bamD, lolB
Gram-negative-bacterium-type cell outer membrane assembly, and Permease LptG/LptF-related: lptE, bamC, bamE, CPR14696.1, CPR14698.1, lptC, lptA, CPR14862.1, lptD, bamD
Permease LptG/LptF-related, and Lipopolysaccharide transport: CPR14696.1, CPR14698.1, lptC, lptA, CPR14862.1
Gram-negative-bacterium-type cell outer membrane assembly: lptE, bamC, bamE, lptD, bamD
Mixed, incl. Lipoprotein localization to outer membrane, and TPR repeat: CPR14978.1, CPR16133.1, CPR16135.1, CPR17371.1, lolB
SRP54-type protein, GTPase domain, and Protein carrier chaperone: SecG, secE, ftsY, yidC, ffh
DNA condensation, and Arc-type ribbon-helix-helix: matP, mukB, mukE, mukF, cmoM
Mixed, incl. Mu-type HTH domain, and Mycolic acid cyclopropane synthetase: CPR13878.1, CPR14071.1, CPR14474.1, CPR14475.1, CPR14907.1, CPR14909.1, panF, CPR15168.1, CPR17057.1, CPR20590.1
Mixed, incl. Mu-type HTH domain, and DNA replication initiation: CPR13878.1, CPR14071.1, CPR14474.1, CPR14475.1, CPR17057.1
Phosphatidylglycerol metabolic process, and Phospholipase activity: CPR13924.1, CPR16171.1, CPR16178.1, psd, CPR17201.1, aas, lplT, CPR17206.1, pssA, CPR17838.1, CPR19772.1, cls, pgsA
Mixed, incl. Phospholipase activity, and Lipid transport: CPR16171.1, CPR16178.1, psd, CPR17201.1, aas, lplT, CPR17206.1, pssA
Phosphatidylglycerol metabolic process: CPR13924.1, CPR17838.1, CPR19772.1, cls, pgsA
Mostly uncharacterized, incl. Extracellular polysaccharide metabolic process, and Peptidyl-prolyl cis-trans isomerase, PpiC-type: CPR13617.1, CPR13618.1, CPR13619.1, CPR13650.1, CPR13778.1, CPR13893.1, CPR13894.1, CPR13897.1, CPR13898.1, CPR13899.1, CPR14595.1, CPR14743.1, CPR14835.1, ftsN, rraA, zapB, CPR15319.1, CPR15354.1, CPR15380.1, srkA, CPR15888.1, CPR16078.1, CPR16867.1, yjjX, apaH, apaG, ksgA, pdxA, surA, CPR18284.1, CPR19146.1, HelD, lpoB, CPR19931.1, CPR20171.1, dsbB, CPR20434.1, CPR20692.1, CPR20770.1, CPR20950.1, CPR21026.1, CPR21741.1, CPR21742.1, CPR21744.1
Mostly uncharacterized, incl. Extracellular polysaccharide metabolic process, and AsmA: CPR13617.1, CPR13618.1, CPR13619.1, CPR13650.1, CPR13778.1, CPR13893.1, CPR13894.1, CPR14595.1, CPR14743.1, CPR14835.1, ftsN, rraA, zapB, CPR15319.1, CPR15354.1, CPR15888.1, CPR16867.1, yjjX, apaH, apaG, ksgA, pdxA, surA, CPR18284.1, HelD, lpoB, CPR19931.1, CPR20171.1, CPR20434.1, CPR20692.1, CPR20770.1, CPR20950.1, CPR21026.1, CPR21741.1, CPR21742.1, CPR21744.1
Mixed, incl. Extracellular polysaccharide metabolic process, and AsmA: CPR13617.1, CPR13618.1, CPR13619.1, CPR13650.1, CPR13778.1, CPR14595.1, CPR14743.1, CPR14835.1, ftsN, rraA, zapB, CPR15319.1, CPR15354.1, CPR16867.1, yjjX, CPR18284.1, HelD, lpoB, CPR19931.1, CPR20171.1, CPR20434.1, CPR20692.1, CPR20770.1, CPR20950.1, CPR21741.1, CPR21742.1, CPR21744.1
Mixed, incl. AsmA, and Septation: CPR13650.1, CPR13778.1, CPR14595.1, CPR14743.1, CPR14835.1, ftsN, rraA, zapB, CPR15319.1, CPR15354.1, CPR16867.1, HelD, lpoB, CPR19931.1, CPR20171.1, CPR20434.1, CPR20692.1
Mixed, incl. AsmA, and Universal stress protein A family: CPR13650.1, CPR14595.1, CPR14835.1, zapB, CPR15319.1, CPR15354.1, CPR16867.1, HelD, lpoB, CPR20171.1, CPR20692.1
Mixed, incl. AsmA, and AAA domain: CPR13650.1, CPR14595.1, CPR15354.1, HelD, lpoB, CPR20171.1
Exopolysaccharide biosynthesis protein YbjH, and Capsule biosynthesis GfcC-like, N-terminal: CPR13617.1, CPR13618.1, CPR13619.1, CPR21741.1, CPR21742.1, CPR21744.1
Mixed, incl. PdxA family, and PPIC-type PPIASE domain: apaH, apaG, ksgA, pdxA, surA
Aminoacyl-tRNA synthetase: metG, glnS, leuS, CPR13825.1, valS, glyQ, glyS, ileS, proS, alaS, gluQ, cysS, tyrS, pheT, pheS, thrS, argS, asnS, serS, CPR21127.1
Mixed, incl. Lipoprotein transport, and FtsX-like permease family: CPR16323.1, CPR16325.1, CPR16327.1, CPR19402.1, lolD, CPR19405.1, CPR19477.1, lolA, CPR21373.1, CPR21375.1, CPR21376.1, CPR21378.1, CPR21379.1, CPR21381.1, CPR21383.1, CPR21384.1
